Organism: Epidermidibacterium keratini. Proteins placed by automatic annotation (unreviewed entries).

Other members. Genes: prcA (EK0264_18435, A0A7L4YS56), pup (EK0264_18445, A0A7L4YSA2), pafA (EK0264_18430, A0A7L4YTJ9), prcB (EK0264_18440, A0A7L4YTR9)

Pathway: proteasomal Pup-dependent pathway (protein degradation) in Epidermidibacterium keratini.
